Selenium micronutrient network (part 1 of 2)
Rattus norvegicus pathway, WikiPathways WP15
This pathway was inferred from Homo sapiens pathway WP15.gpml (WP15_r142179) with a 85.0% conversion rate.
Classified as: classic metabolic pathway; selenoamino acid metabolic pathway

The selenium-centred micronutrient biological network. The most relevant biochemical processes related to selenium in the context of metabolism, oxidation and inflammation are represented. Also, the compartmental separation (intracellular vs. plasma) is presented, identifying the selenium centred plasma metabolome. A selenoprotein database exists at:  http://www.selenodb.org.

Proteins on this pathway have targeted assays available via the CPTAC Assay Portal

Steps of the pathway (the order is not curated; it follows the arrows of the diagram):
1. Selenide needs Selenium
2. Selenium -- Selenium (From intracellular part to the plasma)
3. Selenide leads to Selenophosphate (catalysed by Sephs2)
4. Selenocysteine needs Selenophosphate
5. Selenoo needs Selenocysteine
6. Selenov needs Selenocysteine
7. Selenoi needs Selenocysteine
8. (Txnrd1, Txnrd2, Txnrd3) needs Selenocysteine
9. Selenom needs Selenocysteine
10. Sephs2 needs Selenocysteine
11. Selenon needs Selenocysteine
12. Dio2 needs Selenocysteine
13. Selenop needs Selenocysteine
14. Selenot needs Selenocysteine
15. Dio1 needs Selenocysteine
16. SelH needs Selenocysteine
17. Dio3 needs Selenocysteine
18. Selenof needs Selenocysteine
19. SelK needs Selenocysteine
20. AABR07029732.1 needs Selenocysteine
21. (Gpx4, GPX 3, Gpx6, Gpx2, Gpx1) needs Selenocysteine (Requirement-Se incorporation in selenoproteins)
22. Selenos needs Selenocysteine
23. Msrb1 needs Selenocysteine
24. Selenom leads to ROS (dashed line; Negative effect)
25. ROS leads to (H₂O₂, O₃, HOCl, O₂-radical (aka Hyperoxid or superoxide)) (dashed line; is composed of)
26. ROS stimulates Rela:Nfkb1:Nfkb2 complex
27. ROS leads to Ins2 (dashed line; Negative effect)
28. Selenos needs Rela:Nfkb1:Nfkb2 complex
29. Ptgs2 needs Rela:Nfkb1:Nfkb2 complex
30. Tnf needs Rela:Nfkb1:Nfkb2 complex
31. Il1b needs Rela:Nfkb1:Nfkb2 complex
32. Il6 needs Rela:Nfkb1:Nfkb2 complex
33. Ifng needs Rela:Nfkb1:Nfkb2 complex
34. CCL2 needs Rela:Nfkb1:Nfkb2 complex
35. Icam1 needs Rela:Nfkb1:Nfkb2 complex
36. Selenos leads to ROS (dashed line; Negative effect)
37. Tnf inhibits Dio2
38. Tnf stimulates Gpx4
39. Tnf stimulates Selenos
40. Tnf inhibits Insr
41. Tnf stimulates CCL2
42. Tnf stimulates Icam1
43. Tnf -- Tnf (From intracellular part to the plasma)
44. Gpx4 inhibits Alox5 (this step inhibits Rela:Nfkb1:Nfkb2 complex; this step inhibits Ptgs2; this step inhibits Alox15b; inhibition through the reduction of lipid hydroperoxides essential for the activation of 5-lipoxygenase)
45. CCL2 stimulates ROS
46. CCL2 -- CCL2 (From intracellular part to the plasma)
47. Il1b inhibits Selenop
48. Il1b stimulates Gpx4
49. Il1b stimulates Selenos
50. Il1b -- Il1b (From intracellular part to the plasma)
51. Selenop leads to ROS (dashed line; Negative effect)
52. Selenop -- Selenop (From intracellular part to the plasma)
53. Il6 inhibits Dio2
54. Il6 stimulates Mptx1
55. Il6 stimulates Fibrinogen
56. Il6 -- Il6 (From intracellular part to the plasma)
57. Mptx1 stimulates Icam1
58. Fibrinogen -- Fibrinogen (From intracellular part to the plasma)
59. Ifng inhibits Dio2 (this step inhibits Selenop)
60. Ifng stimulates Icam1
61. Ifng -- Ifng (From intracellular part to the plasma)
62. Ifng stimulates Selenop
63. Ins2 inhibits VLDL
64. VLDL -- VLDL (From intracellular part to the plasma)
65. Glucose binds Hba-a2 (Hba-a1)
66. Glucose stimulates Ins2
67. Glucose binds HBB
68. Glucose binds Alb
69. Hba-a2 (Hba-a1) is converted to HbA1c
70. HbA1c -- HbA1c (From intracellular part to the plasma)
71. HBB is converted to HbA1c
72. Alb leads to Fructosamine
73. Alb -- Alb (From intracellular part to the plasma)
74. Fructosamine -- Fructosamine (From intracellular part to the plasma)
75. Selenon leads to ROS (dashed line; Negative effect)
76. Selenot leads to ROS (dashed line; Negative effect)
77. SelH leads to ROS (dashed line; Negative effect)
78. SelK leads to ROS (dashed line; Negative effect)
79. AABR07029732.1 leads to ROS (dashed line; Negative effect)
80. Arachidonic acid leads to 15-HETE (catalysed by Alox15b)
81. Arachidonic acid leads to 5-HPETE (catalysed by Alox5; stimulated by Calcium)
82. Arachidonic acid leads to PGG2 (catalysed by Ptgs2, Ptgs1)
83. Arachidonic acid is converted to F2-Isoprostane (stimulated by ROS; nonenzymatic free radical-"catalyzed reaction)
84. Arachidonic acid -- Arachidonic acid (From intracellular part to the plasma)
85. 15-HETE leads to 5,6-Epoxytetraene (catalysed by Alox5)
86. 15-HETE -- 15-HETE (From intracellular part to the plasma)
87. 5,6-Epoxytetraene is converted to Lipoxin A4
88. 5,6-Epoxytetraene is converted to Lipoxin B4
89. Lipoxin A4 -- Lipoxin A4 (From intracellular part to the plasma)
90. Lipoxin B4 -- Lipoxin B4 (From intracellular part to the plasma)
91. 5-HPETE is converted to Leukotriene A4 (catalysed by Alox5; stimulated by Calcium)
92. 5-HPETE leads to 5-HETE (catalysed by (Gpx4, GPX 3, Gpx6, Gpx2, Gpx1))
93. 5-HETE -- 5-HETE (From intracellular part to the plasma)
94. PGG2 leads to PGH2 (catalysed by Ptgs1, Ptgs2)
95. F2-Isoprostane leads to MDA (dashed line; is composed of)
96. F2-Isoprostane stimulates Ptgs2
97. F2-Isoprostane leads to 8-Isoprostaglandin F2a (dashed line; is composed of)
98. F2-Isoprostane -- F2-Isoprostane (From intracellular part to the plasma)
99. MDA leads to F2-Isoprostane (dashed line; is composed of)
100. MDA -- MDA (From intracellular part to the plasma)
101. Linoleic acid is converted to Arachidonic acid
102. Linoleic acid is converted to DGLA
103. Linoleic acid -- Linoleic acid (From intracellular part to the plasma)
104. DGLA leads to PGE1 (catalysed by Ptgs2)
105. PGE1 -- PGE1 (From intracellular part to the plasma)
106. EPA leads to PGH3 (catalysed by Ptgs2, Ptgs1)
107. EPA -- EPA (From intracellular part to the plasma)
108. ALA -- ALA (From intracellular part to the plasma)
109. DHA -- DHA (From intracellular part to the plasma)
110. DPA -- DPA (From intracellular part to the plasma)
111. oxLDL -- oxLDL (From intracellular part to the plasma)
112. Txnrd1 -- Txnrd1 (From intracellular part to the plasma)
113. Ascorbic acid stimulates a-Tocopherol
114. Ascorbic acid is converted to Dehydroascorbic acid
115. Ascorbic acid is converted to Ascorbate
116. Ascorbic acid leads to ROS (dashed line; Negative effect)
117. Ascorbic acid -- Ascorbic acid (From intracellular part to the plasma)
118. a-Tocopherol leads to ROS (dashed line; Negative effect)
119. a-Tocopherol inhibits Alox5
120. a-Tocopherol inhibits Ptgs2
121. a-Tocopherol -- a-Tocopherol (From intracellular part to the plasma)
122. Dehydroascorbic acid leads to Ascorbate (catalysed by (Txnrd1, Txnrd2, Txnrd3); stimulated by Txn1)
123. Dehydroascorbic acid -- Dehydroascorbic acid (From intracellular part to the plasma)
124. Ascorbate stimulates ROS
125. Txn1 + NADPH leads to Txn1 + NADP+ (catalysed by (Txnrd1, Txnrd2, Txnrd3); reduction)
126. Txn1 stimulates (Prdx5, PRDX1, Prdx4, Prdx3, Prdx2)
127. Triiodothyronine (T3) needs Iodine
128. Thyroxine (T4) needs Iodine
129. R-Triiodothyronine (rT3) needs Iodine
130. Iodine -- Iodine (From intracellular part to the plasma)
131. Triiodothyronine (T3) -- Triiodothyronine (T3) (From intracellular part to the plasma)
132. Thyroxine (T4) leads to Triiodothyronine (T3) (catalysed by Dio2, Dio1)
133. Thyroxine (T4) leads to R-Triiodothyronine (rT3) (catalysed by Dio3, Dio1)
134. Thyroxine (T4) -- Thyroxine (T4) (From intracellular part to the plasma)
135. R-Triiodothyronine (rT3) -- R-Triiodothyronine (rT3) (From intracellular part to the plasma)
136. Prdx5 leads to ROS (dashed line; Negative effect)
137. Lipoic acid + NADPH leads to Dihydrolipoate + NADP+ (catalysed by (Txnrd1, Txnrd2, Txnrd3); reduction)
138. Lipoic acid -- Lipoic acid (From intracellular part to the plasma)
139. Dihydrolipoate leads to ROS (dashed line; Negative effect)
140. GSH binds AABR07029732.1
141. GSH binds Leukotriene A4
142. GSH leads to GSSG (catalysed by Gpx6)
143. GSH -- GSH (From intracellular part to the plasma)
144. GSSG + NADPH leads to GSH + NADP+ (catalysed by Gsr; acted on by Ins2, LDL; with Ldlr, Insr)
145. Calcium -- Calcium (From intracellular part to the plasma)
146. Ca++ metabolism leads to Selenon (dashed line; is composed of)
147. Xdh stimulates ROS
148. Hypoxanthine leads to Xanthine (catalysed by Xdh)
149. Hypoxanthine -- Hypoxanthine (From intracellular part to the plasma)
150. Xanthine leads to Uric acid (catalysed by Xdh; requires FAD)
151. Uric acid leads to ROS (dashed line; Negative effect)
152. Uric acid stimulates (Sod3, Sod1, SOD2)
153. Uric acid -- Uric acid (From intracellular part to the plasma)
154. Alox15b needs Iron
155. Alox5 needs Iron
156. Heme needs Iron
157. Iron -- Iron (From intracellular part to the plasma)
158. Heme binds Mpo
159. Heme binds Cat
160. Heme binds Cbs
161. Mpo -- Mpo (From intracellular part to the plasma)
162. PGF2a -- PGF2a (From intracellular part to the plasma)
163. PGD2 -- PGD2 (From intracellular part to the plasma)
164. Thromboxane A2 is converted to Thromboxane B2
165. Thromboxane B2 -- Thromboxane B2 (From intracellular part to the plasma)
166. PGE2 -- PGE2 (From intracellular part to the plasma)
167. PGI2 -- PGI2 (From intracellular part to the plasma)
168. Manganese binds SOD2
169. Manganese -- Manganese (From intracellular part to the plasma)
170. Gpx2 inhibits Ptgs2 (inhibition through the reduction of lipid hydroperoxides essential for the activation of COX-2)
171. Alox5ap stimulates Alox5
172. Alox5ap binds Arachidonic acid
173. GPX 3 -- GPX 3 (From intracellular part to the plasma)
174. Copper binds Sod1
175. Copper -- Copper (From intracellular part to the plasma)
176. ACT (Serpina3j) leads to ROS (dashed line; Negative effect)
177. ACT (Serpina3j) inhibits Ldlr
178. ACT (Serpina3j) -- ACT (Serpina3j) (From intracellular part to the plasma)
179. NADPH -- NADPH (From intracellular part to the plasma)
180. Sod3 -- Sod3 (From intracellular part to the plasma)
181. Riboflavin + ATP is converted to FMN + ADP (catalysed by RFK (Rfk-ps1))
182. FMN + ATP is converted to FAD + ADP (catalysed by Flad1)
183. Gsr needs FAD (cleaved by Selenof)
184. O₂-radical (aka Hyperoxid or superoxide) leads to H₂O₂ (catalysed by (Sod3, Sod1, SOD2))
185. H₂O₂ leads to H₂O
186. H₂O₂ leads to O₂ (catalysed by Cat; PMID 10842581)
187. H₂O₂ leads to HOCl (catalysed by Mpo; requires Chlorine; bound by NO)
188. Chlorine -- Chlorine (From intracellular part to the plasma)
189. Lipid peroxidation leads to O₂ (dashed line; is composed of)
190. Leukotriene C4 -- Leukotriene C4 (From intracellular part to the plasma)
191. Leukotriene D4 -- Leukotriene D4 (From intracellular part to the plasma)
192. Leukotriene E4 leads to Leukotriene F4 (catalysed by Ggt1)
193. Leukotriene E4 -- Leukotriene E4 (From intracellular part to the plasma)
194. LDL is converted to oxLDL (stimulated by Mpo; inhibited by a-Tocopherol; promoted by (Gpx4, GPX 3, Gpx6, Gpx2, Gpx1))
195. LDL -- LDL (From intracellular part to the plasma)
196. Apoa1 is converted to Apoa1 (catalysed by Mpo)
197. Apoa1 leads to HDL/APOA1 (bound by HDL)
198. Apoa1 -- Apoa1 (From intracellular part to the plasma)
199. HDL/APOA1 is converted to HDL-C (bound by Cholesterol; stimulated by Abca1)
200. HDL-C -- HDL-C (From intracellular part to the plasma)
201. SAA1 (Saal1) leads to HDL/SAA (bound by HDL)
202. HDL/SAA is converted to HDL-C (stimulated by Scarb1, Abca1)
203. SAA2 (Saal1) leads to HDL/SAA
204. SAA3 leads to HDL/SAA
205. SAA4 (Saal1) leads to HDL/SAA
206. Apob leads to VLDL/APOB (bound by VLDL)
207. Apob -- Apob (From intracellular part to the plasma)
208. VLDL/APOB is converted to VLDL-TAG (bound by TAG)
209. VLDL-TAG -- VLDL-TAG (From intracellular part to the plasma)
210. NO -- NO (From intracellular part to the plasma)
211. HDL -- HDL (From intracellular part to the plasma)
212. Niacinamide leads to Niacin (catalysed by Nicotinamidase)
213. Niacin is converted to NADP+
214. NADP+ -- NADP+ (From intracellular part to the plasma)
215. Cholesterol -- Cholesterol (From intracellular part to the plasma)
216. Nitrotyrosine -- Nitrotyrosine (From intracellular part to the plasma)
217. RNS leads to (NO, HNO₂, NO₂, ONOO-/ONOOH) (dashed line; is composed of)
218. PMP leads to Pyridoxal 5'-phosphate (catalysed by Pnpo; requires FMN)
219. Kynu needs Pyridoxal 5'-phosphate
220. Cbs needs Pyridoxal 5'-phosphate
221. Pyridoxal 5'-phosphate -- Pyridoxal 5'-phosphate (From intracellular part to the plasma)
222. TAG -- TAG (From intracellular part to the plasma)
223. Zinc binds (Sod3, Sod1, SOD2)
224. Zinc binds Msrb1
225. Zinc -- Zinc (From intracellular part to the plasma)
226. 5,10-Methylene-THF + NADPH leads to 5-methyl-THF + NADP+ (catalysed by Mthfr; requires FAD)
227. 5-methyl-THF leads to THF (catalysed by Mtr)
228. Mtr needs Vitamin B12
229. Vitamin B12 -- Vitamin B12 (From intracellular part to the plasma)
230. Kynurenine + NADPH leads to Hydroxykynurenine + NADP+ (catalysed by Kmo; requires FAD)
231. Folate metabolism leads to Mthfr (dashed line; is composed of)
232. 8-OHdG -- 8-OHdG (From intracellular part to the plasma)
233. Homocysteine leads to Methionine (catalysed by Mtr)
234. Homocysteine leads to Cystathionine (catalysed by Cbs; requires Serine)
235. Homocysteine stimulates F7
236. Homocysteine -- Homocysteine (From intracellular part to the plasma)
237. Methionine is converted to Methionine sulfoxide (stimulated by ROS (itself requires (H₂O₂, O₃, HOCl, O₂-radical (aka Hyperoxid or superoxide))); oxidation)
238. Methionine -- Methionine (From intracellular part to the plasma)
239. Methionine sulfoxide leads to Methionine (catalysed by Msrb1; reduction)
240. Cystathionine leads to Cysteine (catalysed by Cth)
241. Cysteine -- Cysteine (From intracellular part to the plasma)
242. F7 stimulates F2
243. F7 -- F7 (From intracellular part to the plasma)
244. F2 -- F2 (From intracellular part to the plasma)
245. Folic acid -- Folic acid (From intracellular part to the plasma)
246. Serine -- Serine (From intracellular part to the plasma)
247. FGA:Fibrinogen:Fgb:Fgg complex leads to Fibrin (catalysed by F2)
248. Fibrin leads to D-dimer (catalysed by Plg)
249. Fibrin -- Fibrin (From intracellular part to the plasma)
250. D-dimer -- D-dimer (From intracellular part to the plasma)
251. Serpine1 inhibits Plat
252. Serpine1 -- Serpine1 (From intracellular part to the plasma)
253. Plat stimulates Plg
254. Plat -- Plat (From intracellular part to the plasma)
255. Plg -- Plg (From intracellular part to the plasma)
256. Leukotriene B4 -- Leukotriene B4 (From intracellular part to the plasma)
257. Ins2 -- Ins2 (From intracellular part to the plasma)
258. 8-Isoprostaglandin F2a -- 8-Isoprostaglandin F2a (From intracellular part to the plasma)

Also drawn, without a connecting line: O₃; NO₂; ONOO-/ONOOH; HNO₂; Icam1

Gene products (81): Fga, Rela, Ptgs2, Ptgs1, Nfkb1, Nfkb2, Mtr, Txnrd1, Cbs, Kmo, Mpo, Cat, F7, F2, Plat, Serpine1, Plg, Ggt1, Gpx4, Txnrd2, Xdh, Prdx5, Alox5, Alox15b, Msrb1, Sod3, PRDX1, Rfk-ps1, Cth, Pnpo, SelK, Selenof, Gpx6, Gpx2, Selenop, Txn1, Prdx4, Gpx1, Mthfr, Sephs2, Selenoo, Selenon, Dio2, Selenot, Selenom, Dio3, Dio1, Selenov, Selenoi, Selenos, Sod1, Prdx3, Gsr, Apoa1, Apob, Ldlr, Saal1, Scarb1, Abca1, Serpina3j, Saa3, Prdx2, Sod2, Icam1, Ifng, Tnf, Alb, Ins2, Il1b, Insr, Mptx1, Ccl2, Alox5ap, Il6, Hba-a1, AABR07029732.1, Kynu, Txnrd3, Flad1, Fgb, Fgg

Small molecules: Lipoxin A4 (HMDB0004385), PGD2 (HMDB0001403), Arachidonic acid (HMDB0001043), PGE1 (HMDB0001442), Thromboxane B2 (HMDB0003252), Lipoxin B4 (HMDB0005082), Thromboxane A2 (HMDB0001452), Linoleic acid (HMDB0000673), a-Tocopherol (HMDB0001893), F2-Isoprostane (Wikidata Q33659470), DHA (HMDB0002183), 8-Isoprostaglandin F2a (HMDB0005083), PGI2 (HMDB0001335), PGE2 (HMDB0001220), MDA (HMDB0006112), PGF2a (HMDB0001139), ALA (HMDB0001388), EPA (HMDB0001999), DGLA (HMDB0002925), DPA (HMDB0001976), PGH3 (HMDB0013040), PGG2 (HMDB0003235), PGH2 (HMDB0001381), PGE3 (HMDB0002664), Kynurenine (HMDB0000684), Iodine (Wikidata Q1103), R-Triiodothyronine (rT3) (CHEBI:28774), Triiodothyronine (T3) (CHEBI:18258), 15-HETE (HMDB0003876), Thyroxine (T4) (CHEBI:30660), 5-HPETE (HMDB0001193), 5,6-Epoxytetraene (KEGG Compound C14815), 5-HETE (HMDB0011134), NADP+ (HMDB0000217), Uric acid (HMDB0000289), Cysteine (HMDB0000574), H₂O₂ (HMDB0003125), Copper (HMDB0000657), Vitamin B12 (HMDB0002174), 5,10-Methylene-THF (HMDB0001533), Tryptophan (HMDB0000929), 5-methyl-THF (HMDB0001396), H₂O (HMDB0002111), Niacinamide (HMDB0001406), Heme (HMDB0003178), NADPH (HMDB0000221), Lipoic acid (HMDB0001451), Manganese (HMDB0001333), FAD (HMDB0001248), Methionine sulfoxide (HMDB0002005), Dehydroascorbic acid (CHEBI:17242), Leukotriene A4 (HMDB0001337), THF (HMDB0001846), Hydroxykynurenine (HMDB0000732), Folic acid (HMDB0000121), Selenium (HMDB0001349), GSH (HMDB0000125), Calcium (HMDB0000464), Methionine (HMDB0000696), FMN (HMDB0001520), Selenocysteine (HMDB0003288), Selenide (CHEBI:15076), Selenophosphate (CHEBI:16144), Leukotriene C4 (HMDB0001198), Ascorbic acid (CHEBI:29073), Homocysteine (HMDB0000742), ROS (CHEBI:26523), RNS (CHEBI:62764), Pyridoxal 5'-phosphate (HMDB0001491), Serine (HMDB0000187), Iron (Wikidata Q26840996), Hypoxanthine (HMDB0000157), VLDL (CHEBI:39027), LDL (CHEBI:39026), Cholesterol (HMDB0000067), HDL (CHEBI:39025), VLDL-TAG (CHEBI:47776), HDL-C (CHEBI:47775), TAG (CHEBI:17855), oxLDL (CHEBI:60151), HDL/APOA1 (CHEBI:39025), HDL/SAA (CHEBI:39025), VLDL/APOB (CHEBI:39027), O₂ (HMDB0001377), 8-OHdG (HMDB0003333), ADP (HMDB0001341), Leukotriene D4 (HMDB0003080), Chlorine (HMDB0000492), Cystathionine (HMDB0000099), Dihydrolipoate (HMDB0012210), ATP (HMDB0000538), Zinc (HMDB0015532), GSSG (HMDB0000656), Niacin (HMDB0001488), Leukotriene B4 (HMDB0001085), Quinolinic Acid (HMDB0000232), PMP (HMDB0001555), NO (HMDB0003378), O₃ (CHEBI:25812), HNO₂ (CHEBI:25567), NO₂ (CHEBI:33101), HOCl (HMDB0001050), Fibrin (Wikidata Q27205), Riboflavin (HMDB0000244), Ascorbate (CHEBI:38290), O₂-radical (aka Hyperoxid or superoxide) (HMDB0002168), Xanthine (HMDB0000292), Nitrotyrosine (HMDB0001904), ONOO-/ONOOH (HMDB0002179), Leukotriene E4 (HMDB0002200), Leukotriene F4 (HMDB0006465), Glucose (HMDB0000122), Fructosamine (HMDB0002030)

Diagram labels: LEGEND; Inflammation and immune response; Micronutrients; Selenoproteins; Oxidative stress; Enzymes; Other proteins; Metabolic stress; Cofactors; Metabolites; Transcription factor; Process or metabolism involved in Se Pathway; Overarching process; Selenium status; Catalysis; Reaction; Conversion; Cofactor conversion; Necessary stimulation; Stimulation; Inhibition; Glutathione metabolism; Binding; Cleavage; Negative Effect; ER protein folding; is composed of; From intracellular part to the plasma; Biomarker for; NAD+ metabolism; Leukotriene metabolism; Lipoprotein melabolism; Tryptophan metabolism; Protein tyrosine nitration; Prostaglandins metabolism; Glycogenesis; DNA oxidation; Intracellular; Status; Plasma
Notes on components:
- PGD2: Prostaglandin D2
- PGE1: Prostaglandin E1
- DHA: Docosahexaenoic acid
- PGI2: Prostaglandin I2
- PGE2: Prostaglandin E2
- Rela: nuclear factor of kappa light polypeptide gene enhancer in B-cells 3, p65
- MDA: Malondialdehyde
- PGF2a: Prostaglandin F2a
- Ptgs2: Cyclooxygenase 2
- Ptgs2: COX-2 inducible
- Ptgs1: Cyclooxygenase 1
- Ptgs1: COX-1 constitutive
- ALA: Alpha-Linolenic acid
- EPA: Eicosapentaenoic acid
- DGLA: Dihomo-gamma-linolenic acid
- DGLA: 8,11,14-Eicosatrienoic acid
- Nfkb1: nuclear factor NF-kappa-B p50 subunit
- DPA: Docosapentaenoic acid
- PGH3: Prostaglandin H3
- PGG2: Prostaglandin G2
- Nfkb2: nuclear factor of kappa light polypeptide gene enhancer in B-cells 2
- PGH2: Prostaglandin H2
- PGE3: Prostaglandin E3
- Mtr: 5-methyltetrahydrofolate-homocysteine methyltransferase
- Txnrd1: Selenoprotein-thioredoxin reductase 1
- Cbs: cystathionine-beta-synthase
- Kmo: kynurenine 3-hydroxylase
- R-Triiodothyronine (rT3): Reverse triiodothyronine
- 15-HETE: 15S-hydroxy-5Z,8Z,11Z,13E-eicosatetraenoic acid
- 5-HPETE: 5(S)-Hydroperoxyeicosatetraenoic acid
- 5-HETE: 5-hydroxyeicosatetraenoic acid
- NADP+: Nicotinamide adenine dinucleotide phosphate-Oxidized
- Mpo: Myeloperoxidase
- F7: coagulation factor VII (serum prothrombin conversion accelerator)
- F2: coagulation factor II (thrombin)
- Plat: plasminogen activator, tissue
- Serpine1: Serpin peptidase inhibitor, clade E (nexin, plasminogen activator inhibitor type 1), member 1
- Ggt1: gamma-glutamyltransferase 1
- Gpx4: Selenoprotein-glutathione peroxidase 4
- Txnrd2: Selenoprotein-thioredoxin reductase 2
- Prdx5: peroxiredoxin 5
- H₂O₂: Hydrogen peroxide
- Alox5: EC 1.13.11.34
- Alox5: arachidonate 5-lipoxygenase
- Alox15b: EC 1.13.11.33
- Alox15b: arachidonate 15-lipoxygenase, type B
- 5,10-Methylene-THF: 5,10-Methylenetetrahydrofolate
- Msrb1: Selenoprotein-selenoprotein X
- 5-methyl-THF: 5-methyltetrahydrofolate
- Sod3: superoxide dismutase 3, extracellular
- PRDX1: peroxiredoxin 1
- RFK (Rfk-ps1): riboflavin kinase
- H₂O: Glutathione disulfide
- GPX 3: Selenoprotein-glutathione peroxidase 3
- Cth: cystathionase
- Pnpo: pyridoxamine 5'-phosphate oxidase
- NADPH: Nicotinamide adenine dinucleotide phosphate-Reduced
- FAD: Flavin adenine dinucleotide
- THF: Tetrahydrofolic acid
- SelK: Selenoprotein-selenoprotein K
- Selenof: Selenoprotein-15 kDa selenoprotein
- Gpx6: Selenoprotein-glutathione peroxidase 6
- Nicotinamidase: Catalysis of the reaction: nicotinamide + H2O = nicotinate + NH3 GO:0008936
- FMN: Flavin Mononucleotide
- Gpx2: Selenoprotein-glutathione peroxidase 2
- Selenop: Selenoprotein-selenoprotein P
- Txn1: oxidized thioredoxin
- Prdx4: peroxiredoxin 4
- Gpx1: Selenoprotein-glutathione peroxidase 1
- ROS: reactive oxygen species
- RNS: reactive nitrogen species
- Mthfr: 5,10-methylenetetrahydrofolate reductase
- SelH: Selenoprotein-selenoprotein H-chromosome 11 open reading frame 31
- Sephs2: Selenoprotein-selenophosphate synthetase 2
- Selenoo: Selenoprotein-selenoprotein O
- Selenoo: Unknown function
- Selenon: Selenoprotein-selenoprotein N, 1
- Dio2: Selenoprotein-deiodinase, iodothyronine, type II
- Selenot: Selenoprotein-selenoprotein T
- Selenom: Selenoprotein-selenoprotein M
- Dio3: Selenoprotein-deiodinase, iodothyronine type III
- Dio1: Selenoprotein-deiodinase, iodothyronine, type I
- Selenov: Selenoprotein-selenoprotein V
- Selenov: Unknown function
- Selenoi: Selenoprotein-selenoprotein I
- Selenoi: Unknown function
- Selenos: Selenoprotein-selenoprotein S
- Sod1: superoxide dismutase 1, soluble
- Prdx3: peroxiredoxin 3
- Gsr: glutathione reductase
- Apoa1: apolipoprotein A-I
- Apob: apolipoprotein B
- Ldlr: low density lipoprotein receptor
- VLDL: very-low-density lipoprotein
- LDL: low-density lipoprotein
- SAA4 (Saal1): serum amyloid A4, constitutive
- Scarb1: scavenger receptor class B, member 1
- Abca1: ATP-binding cassette, sub-family A (ABC1), member 1
- Apoa1: Nitrotyrosinated apolipoprotein A-I
- ACT (Serpina3j): alpha-1-antichymotrypsin
- ACT (Serpina3j): serpin peptidase inhibitor, clade A (alpha-1 antiproteinase, antitrypsin), member 3
- HDL: high-density lipoprotein
- VLDL-TAG: very-low-density lipoprotein-triglyceride
- VLDL-TAG: Triglyceride transport
- SAA2 (Saal1): serum amyloid A2
- HDL-C: high-density lipoprotein cholesterol
- HDL-C: Cholesterol transport
- TAG: Triacylglycerol
- SAA1 (Saal1): serum amyloid A1
- SAA3: serum amyloid A3 pseudogene
- oxLDL: oxidized low-density lipoprotein
- HDL/APOA1: high-density lipoprotein
- HDL/APOA1: ApoA-I is present on the majority of HDL particles and constitutes aprox 70% of the apolipoprotein content of HDL particles
- HDL/SAA: high-density lipoprotein
- HDL/SAA: SAA circulates in plasma as a constituent of high density lipoproteins (HDL).
- VLDL/APOB: very-low-density lipoprotein
- VLDL/APOB: The VLDL is produced in the liver, contains one molecule of apoB100
- 8-OHdG: 8-Hydroxy-deoxyguanosine
- Prdx2: peroxiredoxin 2
- ADP: Adenosine diphosphate
- SOD2: superoxide dismutase 2, mitochondrial
- ATP: Adenosine triphosphate
- GSSG: Glutathione disulfide
- PMP: Pyridoxamine 5'-phosphate
- NO₂: Nitrogen dioxide
- Icam1: soluble intercellular adhesion molecule 1
- Ifng: interferon, gamma
- Tnf: tumor necrosis factor (TNF superfamily, member 2)
- HbA1c: Glycated hemoglobin
- Il1b: interleukin 1, beta
- Insr: Insulin receptor
- HBB: hemoglobin, beta
- Mptx1: C-reactive protein, pentraxin-related
- CCL2: chemokine (C-C motif) ligand 2
- Alox5ap: arachidonate 5-lipoxygenase-activating protein
- Il6: interleukin 6 (interferon, beta 2)
- Hba-a2 (Hba-a1): hemoglobin, alpha 1
- AABR07029732.1: Selenoprotein-selenoprotein W
- Txn1: reduced thioredoxin
- ONOO-/ONOOH: Peroxynitrite
- Txnrd3: Selenoprotein-thioredoxin reductase 3
- Flad1: FAD1 flavin adenine dinucleotide synthetase homolog (S. cerevisiae)
Literature for components:
- Lipoxin A4: PMID 9112289
- PGD2: PMID 18420277, 12627223
- Arachidonic acid: PMID 18761324, 10471130, 2448410, 9737710, 18522490
- PGE1: PMID 9627909, 11939906
- Thromboxane B2: PMID 3790723
- Lipoxin B4: PMID 9112289
- Thromboxane A2: PMID 3790723, 18420277, 12432933
- Linoleic acid: PMID 10471130, 2448410
- a-Tocopherol: PMID 17439363, 2992548, 11121721, 9730949, 11325678, 17311055
- Arachidonic acid: PMID 18761324
- F2-Isoprostane: PMID 18522490
- DHA: PMID 19660687, 19825219
- 8-Isoprostaglandin F2a: PMID 18522490
- PGI2: PMID 18420277
- PGE2: PMID 18420277
- MDA: PMID 10064852
- PGE2: PMID 18420277, 12432931
- a-Tocopherol: PMID 17439363, 2992548, 11121721, 9730949, 11325678
- PGF2a: PMID 18420277
- Ptgs2: PMID 9737710, 11413152, 17081103, 16413410, 18479189, 15780594, 11121721, 9730949, 18522490, 15317910, 11939906
- Ptgs1: PMID 9737710, 11413152, 15780594, 15317910
- ALA: PMID 19660687
- PGF2a: PMID 18420277, 12432932
- EPA: PMID 15780594
- PGD2: PMID 18420277
- DGLA: PMID 9627909, 11939906
- DPA: PMID 19825219
- PGH3: PMID 15780594, 218223
- PGG2: PMID 15317910
- PGH2: PMID 9737710
- PGE3: PMID 15780594
- Kynurenine: PMID 6371429
- Mtr: PMID 9587024, 19450180
- Cbs: PMID 17534535, 9587024
- Iodine: PMID 17016550
- Kmo: PMID 6371429
- R-Triiodothyronine (rT3): PMID 17508906, 15925209
- Triiodothyronine (T3): PMID 17508906, 17016550
- 15-HETE: PMID 18761324, 9112289
- Thyroxine (T4): PMID 17508906, 17016550
- 5-HPETE: PMID 9584338, 1848655, 18761324
- 5,6-Epoxytetraene: PMID 9112289
- R-Triiodothyronine (rT3): PMID 17508906, 17016550
- 15-HETE: PMID 18761324
- Triiodothyronine (T3): PMID 17508906, 15925209
- 5-HETE: PMID 9584338, 1848655, 18761324
- Thyroxine (T4): PMID 17508906, 15925209
- Mpo: PMID 15689384, 16698314, 16430221, 11090610
- Cat: PMID 10842581, 18498226
- Mpo: PMID 15689384
- Uric acid: PMID 12231557, 8325534
- F7: PMID 19674315, 10653827
- F2: PMID 15837518, 19674315
- Plat: PMID 11460480
- Serpine1: PMID 11460480
- Plg: PMID 11460480
- Ggt1: PMID 6122208
- Xdh: PMID 8325534, 11861418
- Alox5: PMID 8440384, 9442035, 9112289, 16413410, 11325678
- Alox15b: PMID 18761324, 8617728
- Vitamin B12: PMID 19403638, 3046314
- Msrb1: PMID 15680219, 15680232
- Tryptophan: PMID 14704851, 6371429
- RFK (Rfk-ps1): PMID 14580199
- Cth: PMID 9587024
- Pnpo: PMID 18680158
- Heme: PMID 18498226, 10842581, 17534535, 12432933, 18032380
- Lipoic acid: PMID 8769129
- FAD: PMID 11761328
- Methionine sulfoxide: PMID 15680219
- Dehydroascorbic acid: PMID 9278416, 18938145
- Leukotriene A4: PMID 6311078, 12895592
- Hydroxykynurenine: PMID 6371429
- Folic acid: PMID 19450180
- Selenium: PMID 16887964
- SelK: PMID 16962588
- Selenof: PMID 9535873, 16174820, 17365173
- GSH: PMID 19464347
- Nicotinamidase: PMID 14704851
- Calcium: PMID 12895592
- Methionine: PMID 15680219
- FMN: PMID 11761328
- Selenocysteine: PMID 17508906, 18757362
- Selenide: PMID 17508906, 18757362
- Selenophosphate: PMID 17508906, 18757362
- Leukotriene C4: PMID 12895592, 6122208
- GPX 3: PMID 10569628
- Dehydroascorbic acid: PMID 9278416
- Selenop: PMID 12730456
- Txn1: PMID 8769129, 11264458, 9278416
- Ascorbic acid: PMID 18938145
- ROS: PMID 14726604, 10842581, 15680219, 12062442, 16962588, 19268692, 18938145, 7649494, 8325534, 11861418, 17439363, 18522490, 18198219, 19557870, 19747065, 16319061, 17526492, 17389926, 15063746, 1848582, 18656701
- RNS: PMID 10842581, 19415921
- Mthfr: PMID 19450180
- Homocysteine: PMID 10653827
- SelH: PMID 17526492, 17389926
- Sephs2: PMID 17508906, 8986768
- Selenoo: PMID 12775843
- Selenon: PMID 12775843, 19769461, 19557870
- Dio2: PMID 17508906, 17016550, 11716958
- Selenot: PMID 12775843, 18198219
- Selenom: PMID 11839807, 19747065, 16319061
- Selenop: PMID 12730456, 19268692, 10705969, 18424738
- Dio3: PMID 17508906, 17016550
- Dio1: PMID 17508906, 17016550
- Selenov: PMID 12775843
- Selenoi: PMID 12775843
- Selenos: PMID 15215856, 15063746, 16574427
- Pyridoxal 5'-phosphate: PMID 6371429
- Iron: PMID 12895592
- Gsr: PMID 17912575
- Apoa1: PMID 15976321
- Apob: PMID 17511631
- Ldlr: PMID 10048303
- VLDL: PMID 17511631, 18927507
- LDL: PMID 18987785, 16698314, 9075838, 17960332, 17311055
- SAA4 (Saal1): PMID 15976321, 4086942
- Scarb1: PMID 16120612
- Abca1: PMID 15976321, 16120612
- Cholesterol: PMID 15976321
- Apoa1: PMID 15314690
- ACT (Serpina3j): PMID 10048303, 1848582, 11878747
- HDL: PMID 15976321
- VLDL-TAG: PMID 17511631
- SAA2 (Saal1): PMID 15976321, 4086942
- HDL-C: PMID 15976321
- TAG: PMID 17511631
- SAA1 (Saal1): PMID 15976321, 4086942
- SAA3: PMID 15976321, 4086942
- oxLDL: PMID 18987785, 16698314, 9075838, 17960332
- HDL/APOA1: PMID 15976321
- HDL/SAA: PMID 15976321, 4086942, 16120612
- oxLDL: PMID 18987785, 16698314, 9075838, 17960332, 17311055
- LDL: PMID 18987785, 16698314, 9075838, 17960332
- VLDL/APOB: PMID 17511631
- O₂: PMID 10064852
- 8-OHdG: PMID 2602371
- Leukotriene D4: PMID 6122208
- Dihydrolipoate: PMID 8769129, 7649494
- Leukotriene B4: PMID 6311078, 12895592
- Leukotriene B4: PMID 6311078
- Quinolinic Acid: PMID 14704851, 6371429
- NO: PMID 11090610, 16430221
- GSH: PMID 19464347, 6311078, 17526492
- Icam1: PMID 15704532, 16202558, 14677018
- D-dimer: PMID 11460480, 19413181
- Ifng: PMID 18424738
- Tnf: PMID 16574427, 14642406, 16202558, 18656701
- HbA1c: PMID 11307174
- Ifng: PMID 11716958
- Alb: PMID 19024248
- Ins2: PMID 9368067, 17049925, 17392543, 17713401
- Fibrin: PMID 15837518, 11460480
- Il1b: PMID 16574427, 14642406, 10705969
- Insr: PMID 9368067, 17049925
- HBB: PMID 11307174
- Tnf: PMID 16574427
- Mptx1: PMID 19803417, 17960332, 17311055, 15704532
- Il1b: PMID 16574427
- Ifng: PMID 11716958, 10705969, 16202558
- CCL2: PMID 18424738, 18656701
- Ins2: PMID 9368067, 17049925, 17392543, 17713401, 18927507
- Alox5ap: PMID 8440384
- Il6: PMID 11716958, 19803417, 11251339
- Il6: PMID 11716958
- Fibrinogen: PMID 11251339
- Hba-a2 (Hba-a1): PMID 11307174
- AABR07029732.1: PMID 19464347, 11215511, 12062442
- Riboflavin: PMID 19403631
- Sod3: PMID 18617006
- Txnrd1: PMID 11264458
- Ascorbate: PMID 18938145, 9278416
- Kynu: PMID 6371429
- Txn1: PMID 8769129, 11264458
- Nitrotyrosine: PMID 19415921
- Leukotriene E4: PMID 6122208
- Leukotriene F4: PMID 6300970, 6122208
- Glucose: PMID 17713401, 11307174
- Fructosamine: PMID 19024248
- Flad1: PMID 14580199, 19375431
- Ascorbic acid: PMID 18938145, 2992548, 17439363
References:
- Mancini JA et al. (1993) 5-lipoxygenase-activating protein is an arachidonate binding protein. FEBS Lett. PMID 8440384
- Zheng L et al. (2004) Apolipoprotein A-I is a selective target for myeloperoxidase-catalyzed oxidation and functional impairment in subjects with cardiovascular disease. J Clin Invest. PMID 15314690
- Whanger PD (2000) Selenoprotein W: a review. Cell Mol Life Sci. PMID 11215511
- Malle E et al. (2006) Modification of low-density lipoprotein by myeloperoxidase-derived oxidants and reagent hypochlorous acid. Biochim Biophys Acta. PMID 16698314
- Glickman JF et al. (2007) Farnesyl pyrophosphate synthase: real-time kinetics and inhibition by nitrogen-containing bisphosphonates in a scintillation assay. Assay Drug Dev Technol. PMID 17477829
- Becker BF (1993) Towards the physiological function of uric acid. Free Radic Biol Med. PMID 8325534
- Needleman P et al. (1979) Triene prostaglandins: prostacyclin and thromboxane biosynthesis and unique biological properties. Proc Natl Acad Sci U S A. PMID 218223
- Remoli ME et al. (2007) NF-{kappa}B is required for STAT-4 expression during dendritic cell maturation. J Leukoc Biol. PMID 17046972
- Kamagate A et al. (2008) FoxO1 integrates insulin signaling to VLDL production. Cell Cycle. PMID 18927507
- Yang P et al. (2004) Formation and antiproliferative effect of prostaglandin E(3) from eicosapentaenoic acid in human lung cancer cells. J Lipid Res. PMID 14993240
- Nava VE et al. (2000) Functional characterization of human sphingosine kinase-1. FEBS Lett. PMID 10802064
- Molnár I et al. (2002) Inhibition of type 2,5'-deiodinase by tumor necrosis factor alpha, interleukin-6 and interferon gamma in human thyroid tissue. Immunol Lett. PMID 11716958
- Serhan CN (1997) Lipoxins and novel aspirin-triggered 15-epi-lipoxins (ATL): a jungle of cell-cell interactions or a therapeutic opportunity? Prostaglandins. PMID 9112289
- Smith WL (2005) Cyclooxygenases, peroxide tone and the allure of fish oil. Curr Opin Cell Biol. PMID 15780594
- Jackowski S et al. (2005) CTP: Phosphocholine cytidylyltransferase: paving the way from gene to membrane. J Biol Chem. PMID 15536089
- Guimarães MJ et al. (1996) Identification of a novel selD homolog from eukaryotes, bacteria, and archaea: is there an autoregulatory mechanism in selenocysteine metabolism? Proc Natl Acad Sci U S A. PMID 8986768
- White BA et al. (1981) Cofactor requiremets for 7 alpha-dehydroxylation of cholic and chenodeoxycholic acid in cell extracts of the intestinal anaerobic bacterium, Eubacterium species V.P.I. 13708. J Lipid Res. PMID 7276750
- Chen D et al. (2006) Identification and functional characterization of hCLS1, a human cardiolipin synthase localized in mitochondria. Biochem J. PMID 16716149
- Maccarrone M et al. (2001) Vitamin E suppresses 5-lipoxygenase-mediated oxidative stress in peripheral blood mononuclear cells of hemodialysis patients regardless of administration route. Am J Kidney Dis. PMID 11325678
- Karthikeyan S et al. (2003) Ligand binding-induced conformational changes in riboflavin kinase: structural basis for the ordered mechanism. Biochemistry. PMID 14580199
- Chatterjee S et al. (1987) UDPgalactose:glucosylceramide beta 1----4-galactosyltransferase activity in human proximal tubular cells from normal and familial hypercholesterolemic homozygotes. Biochim Biophys Acta. PMID 3099851
- Doo YC et al. (2005) Associations between C-reactive protein and circulating cell adhesion molecules in patients with unstable angina undergoing coronary intervention and their clinical implication. Clin Cardiol. PMID 15704532
- Guzik TJ et al. (2003) Nitric oxide and superoxide in inflammation and immune regulation. J Physiol Pharmacol.. PMID 14726604
- Johnson MR et al. (1989) Radioassay of bile acid coenzyme A:glycine/taurine: N-acyltransferase using an n-butanol solvent extraction procedure. Anal Biochem. PMID 2610352
- Molnar J et al. (2008) Serum selenium concentrations correlate significantly with inflammatory biomarker high-sensitive CRP levels in Hungarian gestational diabetic and healthy pregnant women at mid-pregnancy. Biol Trace Elem Res. PMID 17960332
- Kimura M et al. (1983) Purification and characterization of amino-acid N-choloyltransferase from human liver. Hoppe Seylers Z Physiol Chem. PMID 6884990
- Ferré P (2004) The biology of peroxisome proliferator-activated receptors: relationship with lipid metabolism and insulin sensitivity. Diabetes. PMID 14749265
- Bender DA (1982) Biochemistry of tryptophan in health and disease. Mol Aspects Med. PMID 6371429
- Schaap D et al. (1990) Purification, cDNA-cloning and expression of human diacylglycerol kinase. FEBS Lett. PMID 2175712
- Holleran WM et al. . PMID 2246616
- Bosschaerts T et al. (2008) Alternatively activated myeloid cells limit pathogenicity associated with African trypanosomiasis through the IL-10 inducible gene selenoprotein P. J Immunol. PMID 18424738
- Baumruker T et al. (2005) The role of sphingosine and ceramide kinases in inflammatory responses. Immunol Lett. PMID 15585321